Organism: Heterocephalus glaber
Source: Rat Genome Database Pathway Ontology annotations
Evidence codes: ISO sequence orthology

Genes annotated directly: ISO from SMPDB (19):
- Gamt (guanidinoacetate N-methyltransferase)
- Aldh4a1 (aldehyde dehydrogenase 4 family member A1)
- Cps1 (carbamoyl-phosphate synthase 1)
- Slc25a15 (solute carrier family 25 member 15)
- Nos1 (nitric oxide synthase 1)
- P4ha3 (prolyl 4-hydroxylase subunit alpha 3)
- Arg1 (arginase 1)
- Asl (argininosuccinate lyase)
- Otc (ornithine transcarbamylase)
- Glud1 (glutamate dehydrogenase 1)
- Dao (D-amino acid oxidase)
- Ckb (creatine kinase B)
- Pycr2 (pyrroline-5-carboxylate reductase 2)
- Oat (ornithine aminotransferase)
- Got1 (glutamic-oxaloacetic transaminase 1)
- Gatm (glycine amidinotransferase)
- Rars2 (arginyl-tRNA synthetase 2, mitochondrial)
- Ass1 (argininosuccinate synthase 1)
- Eprs1 (glutamyl-prolyl-tRNA synthetase 1)

Pathway: prolidase deficiency pathway
A rare autosomal recessive disorder resulting from alterations in collagen metabolism and due to defects in the prolidase PEPD gene. The condition is manifested in skin ulcers and mental retardation.
Identifier: PW:0002181
Parent terms: is a inborn error of amino acid metabolism pathway; is a genetic skin disease pathway
